A KEGG organism pathway
Organism: Methanocaldococcus infernus (Prokaryotes > Archaea > Methanobacteriota > Methanocaldococcus)
Projected from a reference pathway through KEGG orthologs, so not all of it need apply to this organism.

Genes:
  Metin_0012: phosphoesterase RecJ domain protein [K07462; EC 3.1.-.-]
  Metin_1171: phosphoesterase RecJ domain protein [K07462; EC 3.1.-.-]
  Metin_0778: proliferating cell nuclear antigen PcnA [K04802]
  Metin_0528: nucleic acid binding OB-fold tRNA/helicase-type [K07466]
  Metin_0801: DNA ligase I, ATP-dependent Dnl1 [K10747; EC 6.5.1.1, 6.5.1.6, 6.5.1.7]

Name of this pathway: Mismatch repair - Methanocaldococcus infernus
KEGG pathway mif03430
Class: Genetic Information Processing > Replication and repair

DNA mismatch repair (MMR) is a highly conserved biological pathway that plays a key role in maintaining genomic stability. MMR corrects DNA mismatches generated during DNA replication, thereby preventing mutations from becoming permanent in dividing cells. MMR also suppresses homologous recombination and was recently shown to play a role in DNA damage signaling. Defects in MMR are associated with genome-wide instability, predisposition to certain types of cancer including HNPCC, resistance to certain chemotherapeutic agents, and abnormalities in meiosis and sterility in mammalian systems. The Escherichia coli MMR pathway has been extensively studied and is well characterized. In E. coli, the mismatch-activated MutS-MutL-ATP complex licenses MutH to incise the nearest unmethylated GATC sequence. UvrD and an exonuclease generate a gap. This gap is filled by pol III and DNA ligase. The GATC sites are then methylated by Dam. Several human MMR proteins have been identified based on their homology to E. coli MMR proteins. These include human homologs of MutS and MutL. Although E. coli MutS and MutL proteins are homodimers, human MutS and MutL homologs are heterodimers. The role of hemimethylated dGATC sites as a signal for strand discrimination is not conserved from E. coli to human. Human MMR is presumed to be nick-directed in vivo, and is thought to discriminate daughter and template strands using a strand-specific nick.
